MapMan bin: External stimuli response > pathogen > pattern-triggered immunity (PTI) network > nematode elicitor response > receptor protein kinase (NILR)
Species: Solanum lycopersicum
Database: MapMan bin assignment (MapMan store resource 539)
Identifier: 26.9.1.3.1
Parent bin: External stimuli response > pathogen > pattern-triggered immunity (PTI) network > nematode elicitor response

Genes assigned to this bin (2):
- LOC101256297 (probable LRR receptor-like serine/threonine-protein kinase At1g74360)
- LOC101255483 (probable LRR receptor-like serine/threonine-protein kinase At1g74360)
